D-Alanine metabolism in unclassified Butyricimonas (metagenomic species pangenome msp_1582)
Subsystem of Gut microbiome atlas model msp_1582, a genome-scale metabolic model of unclassified Butyricimonas (metagenomic species pangenome msp_1582). It holds 3 reactions.
The model file names no subsystems; reactions are grouped by the subsystem or pathway that their identifiers have in BiGG, VMH, KEGG or MetaCyc, so a group may be only a fragment of its pathway.

- L-Alanine ⇌ D-Alanine in the cytosol. L-Alanine racemase (EC 5.1.1.1), no gene assigned.
- ATP + 2 D-Alanine → ADP + Phosphate + H+ + Ala-Ala in the cytosol. D-AlanineD-Alanine ligase (ADP-forming) (EC 6.3.2.4), no gene assigned.
- ATP + D-Alanine + (Ribitol phosphate)n ⇌ PPi + AMP + O-D-Alanyl-poly(ribitol phosphate) in the cytosol. D-Alanine:poly(ribitol phosphate) ligase (AMP-forming) (EC 6.1.1.13), no gene assigned.